Organism: Glycine max
Source: PlantRegMap
Method: promoter scan with the factor's binding motif, no further support

Genes with the motif in their promoter (1706):
Glyma.14G125400 Glyma.05G234800 Glyma.04G016100 Glyma.07G008500 Glyma.20G180100 Glyma.13G035100 Glyma.17G001900 Glyma.03G016900 Glyma.02G057000 Glyma.08G141400 Glyma.15G101900 Glyma.04G053100 Glyma.U037400 Glyma.13G112400 Glyma.17G055900 Glyma.13G339300 Glyma.20G110300 Glyma.12G053800 Glyma.06G280600 Glyma.15G019500 Glyma.07G260500 Glyma.10G247200 Glyma.04G068700 Glyma.02G221200 Glyma.14G133600
Glyma.02G070800 Glyma.17G065300 Glyma.14G180800 Glyma.06G100300 Glyma.01G039800 Glyma.U041100 Glyma.16G025500 Glyma.13G175300 Glyma.17G052900 Glyma.02G185300 Glyma.20G030300 Glyma.18G087100 Glyma.06G262900 Glyma.12G209100 Glyma.20G044200 Glyma.17G249700 Glyma.18G019800 Glyma.11G209900 Glyma.19G002900 Glyma.08G311300 Glyma.12G216100 Glyma.11G027000 Glyma.02G105700 Glyma.04G154200 Glyma.07G259300
Glyma.13G240300 Glyma.05G231000 Glyma.03G235600 Glyma.03G025000 Glyma.11G097400 Glyma.20G128000 Glyma.17G200900 Glyma.12G206900 Glyma.19G045300 Glyma.11G152100 Glyma.02G073400 Glyma.10G292800 Glyma.18G180500 Glyma.14G014800 Glyma.13G013900 Glyma.02G134400 Glyma.04G130600 Glyma.13G118300 Glyma.06G036300 Glyma.06G043600 Glyma.13G259500 Glyma.07G251700 Glyma.04G130900 Glyma.07G235900 Glyma.09G178700
Glyma.04G250000 Glyma.01G196000 Glyma.04G014200 Glyma.02G161300 Glyma.18G133700 Glyma.09G157500 Glyma.08G363900 Glyma.11G068800 Glyma.20G243100 Glyma.10G214400 Glyma.05G186400 Glyma.01G156700 Glyma.11G200100 Glyma.16G077700 Glyma.10G091800 Glyma.12G124200 Glyma.18G297200 Glyma.06G190200 Glyma.10G085500 Glyma.19G015500 Glyma.02G145100 Glyma.20G035900 Glyma.07G019900 Glyma.03G151100 Glyma.08G295700
Glyma.01G023200 Glyma.18G176200 Glyma.13G270600 Glyma.04G024800 Glyma.08G049500 Glyma.04G241700 Glyma.13G140700 Glyma.18G088500 Glyma.04G122600 Glyma.09G094500 Glyma.14G115700 Glyma.U036200 Glyma.08G204300 Glyma.10G222800 Glyma.20G095900 Glyma.04G235900 Glyma.08G015500 Glyma.06G118100 Glyma.09G083200 Glyma.05G218700 Glyma.10G156500 Glyma.13G083800 Glyma.11G091800 Glyma.12G235000 Glyma.03G181600
Glyma.03G154800 Glyma.12G233500 Glyma.11G155900 Glyma.07G091500 Glyma.06G217200 Glyma.03G060300 Glyma.10G001500 Glyma.19G262000 Glyma.11G083000 Glyma.02G041800 Glyma.19G039800 Glyma.15G237300 Glyma.11G154200 Glyma.07G202900 Glyma.19G063500 Glyma.19G007300 Glyma.18G095900 Glyma.06G059600 Glyma.01G189100 Glyma.09G266700 Glyma.17G107300 Glyma.U006600 Glyma.11G234300 Glyma.10G190300 Glyma.05G183600
Glyma.19G091500 Glyma.18G007000 Glyma.05G084100 Glyma.09G179600 Glyma.02G127900 Glyma.19G150300 Glyma.04G182600 Glyma.08G350500 Glyma.12G055700 Glyma.01G212200 Glyma.13G159100 Glyma.01G091600 Glyma.02G007400 Glyma.13G330600 Glyma.13G320400 Glyma.03G135000 Glyma.07G027000 Glyma.03G006000 Glyma.20G123300 Glyma.05G002700 Glyma.19G175700 Glyma.09G242600 Glyma.20G094600 Glyma.05G063800 Glyma.06G167000
Glyma.12G234300 Glyma.18G060000 Glyma.02G273500 Glyma.04G142000 Glyma.08G203500 Glyma.02G019200 Glyma.16G079500 Glyma.15G201600 Glyma.09G113700 Glyma.05G194400 Glyma.13G176000 Glyma.09G037900 Glyma.03G103600 Glyma.04G085100 Glyma.19G040700 Glyma.03G252100 Glyma.17G094200 Glyma.03G171100 Glyma.15G083400 Glyma.15G258100 Glyma.14G067700 Glyma.06G089400 Glyma.05G098500 Glyma.11G028100 Glyma.03G173600
Glyma.15G067400 Glyma.09G217400 Glyma.20G053200 Glyma.20G171400 Glyma.19G106300 Glyma.07G268300 Glyma.07G054600 Glyma.04G101200 Glyma.15G242300 Glyma.08G244100 Glyma.20G033100 Glyma.19G117300 Glyma.09G044700 Glyma.11G016700 Glyma.09G149900 Glyma.16G052400 Glyma.12G083100 Glyma.03G094800 Glyma.03G132400 Glyma.19G109000 Glyma.06G015700 Glyma.02G000400 Glyma.09G207800 Glyma.18G245500 Glyma.13G325200
Glyma.06G141800 Glyma.06G093800 Glyma.06G148400 Glyma.04G079100 Glyma.13G072300 Glyma.15G039900 Glyma.19G221700 Glyma.13G018100 Glyma.03G225600 Glyma.03G131700 Glyma.10G110000 Glyma.04G019500 Glyma.13G319600 Glyma.01G152100 Glyma.01G112100 Glyma.19G247700 Glyma.13G142700 Glyma.19G166600 Glyma.09G223700 Glyma.09G263900 Glyma.18G223500 Glyma.02G302300 Glyma.12G013600 Glyma.01G014000 Glyma.20G028100
Glyma.14G047700 Glyma.09G094300 Glyma.03G100100 Glyma.09G096300 Glyma.20G024000 Glyma.08G199300 Glyma.13G113400 Glyma.02G270000 Glyma.05G121400 Glyma.19G260900 Glyma.01G035900 Glyma.06G148500 Glyma.02G052600 Glyma.16G216600 Glyma.17G054400 Glyma.02G258300 Glyma.16G192100 Glyma.09G041500 Glyma.13G046400 Glyma.09G221800 Glyma.08G157900 Glyma.04G198500 Glyma.20G156600 Glyma.16G212500 Glyma.07G213100
Glyma.03G102700 Glyma.17G177300 Glyma.12G153200 Glyma.11G075300 Glyma.05G112500 Glyma.08G048900 Glyma.15G231200 Glyma.11G041600 Glyma.06G101500 Glyma.01G080200 Glyma.06G080900 Glyma.06G272500 Glyma.08G107300 Glyma.08G055300 Glyma.12G126100 Glyma.03G231600 Glyma.08G167900 Glyma.06G282700 Glyma.03G089400 Glyma.04G178300 Glyma.10G286400 Glyma.02G293100 Glyma.10G215200 Glyma.14G063200 Glyma.06G288600
Glyma.02G164200 Glyma.13G147100 Glyma.08G133800 Glyma.12G214600 Glyma.07G183100 Glyma.14G097900 Glyma.20G237500 Glyma.19G210500 Glyma.20G208000 Glyma.13G180300 Glyma.11G002600 Glyma.12G018200 Glyma.06G191000 Glyma.04G091000 Glyma.19G244700 Glyma.02G038700 Glyma.16G086900 Glyma.14G215600 Glyma.02G221100 Glyma.20G223300 Glyma.11G017900 Glyma.05G055000 Glyma.15G054600 Glyma.10G031800 Glyma.15G249300
Glyma.11G047000 Glyma.12G048300 Glyma.10G079500 Glyma.07G141000 Glyma.12G195000 Glyma.10G018100 Glyma.14G010500 Glyma.20G202300 Glyma.06G099600 Glyma.12G083700 Glyma.07G216200 Glyma.10G288000 Glyma.13G076600 Glyma.08G064200 Glyma.09G045500 Glyma.20G174200 Glyma.17G121200 Glyma.11G045900 Glyma.10G006500 Glyma.19G237200 Glyma.20G213600 Glyma.13G201200 Glyma.13G139300 Glyma.13G069400 Glyma.18G300800
Glyma.14G072700 Glyma.10G083600 Glyma.01G055500 Glyma.09G286100 Glyma.17G097500 Glyma.06G110400 Glyma.08G096500 Glyma.05G053200 Glyma.06G298400 Glyma.03G185500 Glyma.03G063500 Glyma.13G052100 Glyma.07G077200 Glyma.16G076900 Glyma.18G039100 Glyma.12G182600 Glyma.03G247000 Glyma.05G066500 Glyma.19G037400 Glyma.04G187900 Glyma.16G156600 Glyma.05G237200 Glyma.02G272800 Glyma.15G134400 Glyma.12G129700
Glyma.12G105400 Glyma.08G201600 Glyma.09G274200 Glyma.05G028200 Glyma.13G014700 Glyma.12G129300 Glyma.18G106600 Glyma.17G227400 Glyma.04G102100 Glyma.09G033200 Glyma.15G215700 Glyma.01G064200 Glyma.13G208300 Glyma.12G049200 Glyma.18G264100 Glyma.15G072600 Glyma.05G002800 Glyma.06G110600 Glyma.01G143000 Glyma.02G005700 Glyma.02G189800 Glyma.04G189100 Glyma.01G203400 Glyma.20G137600 Glyma.09G142100
Glyma.04G032100 Glyma.19G256100 Glyma.19G101800 Glyma.18G038700 Glyma.02G122700 Glyma.20G162500 Glyma.12G236000 Glyma.03G167400 Glyma.19G194300 Glyma.08G126800 Glyma.14G102600 Glyma.U012100 Glyma.20G035400 Glyma.13G172100 Glyma.09G198500 Glyma.14G066800 Glyma.18G009800 Glyma.04G023400 Glyma.05G013400 Glyma.14G004000 Glyma.14G214700 Glyma.03G024800 Glyma.15G083600 Glyma.19G046300 Glyma.08G026000
Glyma.14G049900 Glyma.02G019500 Glyma.10G005800 Glyma.06G281000 Glyma.15G242100 Glyma.01G044200 Glyma.14G181200 Glyma.06G091100 Glyma.20G227900 Glyma.14G072800 Glyma.20G056600 Glyma.15G096800 Glyma.09G099500 Glyma.U018600 Glyma.07G179200 Glyma.05G224200 Glyma.03G181800 Glyma.09G171300 Glyma.01G116000 Glyma.16G152900 Glyma.13G237400 Glyma.04G112400 Glyma.04G172300 Glyma.11G028400 Glyma.01G115900
Glyma.10G050000 Glyma.11G063500 Glyma.03G077000 Glyma.13G131400 Glyma.12G023000 Glyma.10G158300 Glyma.07G121100 Glyma.15G208100 Glyma.03G022000 Glyma.10G152900 Glyma.06G023200 Glyma.17G226200 Glyma.17G074800 Glyma.15G248400 Glyma.10G248300 Glyma.11G122400 Glyma.11G178900 Glyma.01G079600 Glyma.04G011800 Glyma.15G269800 Glyma.07G224400 Glyma.09G096100 Glyma.20G230600 Glyma.11G092100 Glyma.18G126700
Glyma.U026800 Glyma.16G018600 Glyma.06G187300 Glyma.01G029500 Glyma.10G043600 Glyma.02G006300 Glyma.09G085800 Glyma.13G027100 Glyma.19G017700 Glyma.13G306600 Glyma.18G189900 Glyma.13G116100 Glyma.07G196700 Glyma.18G068100 Glyma.15G051300 Glyma.09G259100 Glyma.14G045100 Glyma.13G195500 Glyma.17G172200 Glyma.03G046800 Glyma.15G272100 Glyma.19G099800 Glyma.20G203000 Glyma.20G212600 Glyma.05G180500
Glyma.06G060300 Glyma.16G204600 Glyma.15G120700 Glyma.19G009600 Glyma.18G153800 Glyma.01G144500 Glyma.07G173100 Glyma.02G072500 Glyma.15G105100 Glyma.01G133700 Glyma.08G006800 Glyma.18G136800 Glyma.06G099200 Glyma.01G045500 Glyma.15G253300 Glyma.18G018200 Glyma.08G209400 Glyma.02G131700 Glyma.04G106800 Glyma.15G075500 Glyma.04G134000 Glyma.U040100 Glyma.14G085500 Glyma.16G166700 Glyma.03G190000
Glyma.13G103300 Glyma.19G057800 Glyma.19G137200 Glyma.17G216100 Glyma.18G191900 Glyma.15G202700 Glyma.06G102900 Glyma.05G016200 Glyma.06G090900 Glyma.09G114300 Glyma.12G143400 Glyma.13G019900 Glyma.09G252900 Glyma.02G225300 Glyma.18G212100 Glyma.09G254400 Glyma.19G259600 Glyma.02G058400 Glyma.18G148700 Glyma.13G199300 Glyma.06G085600 Glyma.07G030800 Glyma.18G251700 Glyma.12G087500 Glyma.07G013900
Glyma.13G233200 Glyma.03G224300 Glyma.19G202400 Glyma.17G231600 Glyma.11G118300 Glyma.20G107900 Glyma.19G130800 Glyma.19G080200 Glyma.08G181100 Glyma.09G147500 Glyma.13G109600 Glyma.09G197500 Glyma.20G236500 Glyma.05G173100 Glyma.14G197300 Glyma.19G070200 Glyma.19G232300 Glyma.05G180300 Glyma.14G189400 Glyma.U035800 Glyma.07G073500 Glyma.02G274900 Glyma.03G158600 Glyma.19G038300 Glyma.13G056800
Glyma.08G163300 Glyma.09G218900 Glyma.02G144100 Glyma.11G029300 Glyma.13G268000 Glyma.17G065100 Glyma.08G025200 Glyma.02G177000 Glyma.13G000300 Glyma.17G169100 Glyma.19G001400 Glyma.11G154700 Glyma.03G133500 Glyma.19G201000 Glyma.20G210500 Glyma.06G282000 Glyma.08G183900 Glyma.12G222200 Glyma.12G159900 Glyma.18G184400 Glyma.13G092200 Glyma.18G107000 Glyma.20G134200 Glyma.06G154400 Glyma.07G034700
Glyma.01G158500 Glyma.10G107800 Glyma.19G038200 Glyma.10G191300 Glyma.19G261600 Glyma.07G153100 Glyma.06G033000 Glyma.11G010100 Glyma.08G061900 Glyma.01G016800 Glyma.01G162600 Glyma.06G021100 Glyma.04G083300 Glyma.14G021200 Glyma.16G212800 Glyma.17G196400 Glyma.04G252100 Glyma.01G184500 Glyma.14G180900 Glyma.15G184700 Glyma.13G190700 Glyma.11G109700 Glyma.03G239000 Glyma.10G245700 Glyma.08G044400
Glyma.10G238000 Glyma.12G201700 Glyma.11G179800 Glyma.15G250600 Glyma.18G023300 Glyma.04G065000 Glyma.16G127700 Glyma.16G042700 Glyma.05G222400 Glyma.03G024300 Glyma.04G218700 Glyma.01G025400 Glyma.16G037200 Glyma.13G282500 Glyma.09G249100 Glyma.10G064000 Glyma.20G123500 Glyma.U036300 Glyma.08G263300 Glyma.06G098400 Glyma.16G006800 Glyma.08G153200 Glyma.10G263000 Glyma.20G124200 Glyma.06G021900
Glyma.15G013200 Glyma.04G138100 Glyma.04G091700 Glyma.15G261600 Glyma.05G192100 Glyma.02G211400 Glyma.15G267700 Glyma.20G225000 Glyma.05G236800 Glyma.13G261300 Glyma.18G157300 Glyma.02G045900 Glyma.04G081000 Glyma.16G137600 Glyma.07G191200 Glyma.17G174200 Glyma.11G214700 Glyma.03G181200 Glyma.05G179900 Glyma.18G036300 Glyma.07G272200 Glyma.16G112400 Glyma.13G148700 Glyma.14G086100 Glyma.10G085700
Glyma.11G189700 Glyma.19G076800 Glyma.03G229300 Glyma.17G203900 Glyma.19G154800 Glyma.06G322300 Glyma.U029500 Glyma.01G134800 Glyma.02G139600 Glyma.18G181000 Glyma.17G089700 Glyma.12G119000 Glyma.17G041900 Glyma.10G268700 Glyma.12G026500 Glyma.07G272600 Glyma.05G044800 Glyma.07G121000 Glyma.11G239200 Glyma.05G078200 Glyma.03G021600 Glyma.15G049400 Glyma.05G006700 Glyma.03G144000 Glyma.02G235700
Glyma.18G186900 Glyma.04G210500 Glyma.19G113900 Glyma.07G218300 Glyma.17G224400 Glyma.15G115900 Glyma.20G056000 Glyma.03G114400 Glyma.05G017900 Glyma.01G226500 Glyma.12G023800 Glyma.08G068600 Glyma.17G195100 Glyma.14G086400 Glyma.03G202000 Glyma.03G005200 Glyma.11G174700 Glyma.02G048900 Glyma.11G085300 Glyma.20G075900 Glyma.03G130900 Glyma.02G025000 Glyma.09G123600 Glyma.17G052200 Glyma.10G284400
Glyma.15G192700 Glyma.08G212500 Glyma.17G081200 Glyma.05G169900 Glyma.03G201100 Glyma.11G077100 Glyma.02G310500 Glyma.17G048700 Glyma.20G066700 Glyma.11G226100 Glyma.10G114200 Glyma.11G078700 Glyma.17G102400 Glyma.20G144500 Glyma.09G077500 Glyma.17G165800 Glyma.17G217000 Glyma.10G202900 Glyma.07G229600 Glyma.02G227800 Glyma.15G023600 Glyma.04G031500 Glyma.02G090200 Glyma.10G184900 Glyma.04G183600
Glyma.04G001000 Glyma.11G067800 Glyma.14G092000 Glyma.08G362300 Glyma.01G185300 Glyma.09G225100 Glyma.01G238800 Glyma.02G251500 Glyma.14G179000 Glyma.07G174600 Glyma.05G147400 Glyma.12G220800 Glyma.19G245900 Glyma.18G081000 Glyma.08G138900 Glyma.02G128800 Glyma.11G149800 Glyma.02G016000 Glyma.19G109500 Glyma.04G013700 Glyma.16G097800 Glyma.02G002100 Glyma.18G146000 Glyma.12G140900 Glyma.08G177400
Glyma.01G161200 Glyma.16G100000 Glyma.13G088600 Glyma.18G086500 Glyma.12G193300 Glyma.08G136000 Glyma.20G053700 Glyma.12G213400 Glyma.18G221500 Glyma.10G080000 Glyma.09G221700 Glyma.17G088700 Glyma.05G186200 Glyma.13G109700 Glyma.15G223200 Glyma.19G172200 Glyma.03G089000 Glyma.01G190900 Glyma.06G306700 Glyma.11G180000 Glyma.01G121700 Glyma.02G303300 Glyma.06G243100 Glyma.06G174500 Glyma.18G076200
Glyma.09G163900 Glyma.10G081400 Glyma.08G194200 Glyma.02G103200 Glyma.11G169100 Glyma.04G142400 Glyma.20G233700 Glyma.19G104900 Glyma.09G018100 Glyma.05G100500 Glyma.10G104500 Glyma.06G282600 Glyma.07G260400 Glyma.19G173400 Glyma.15G198900 Glyma.19G121600 Glyma.20G135000 Glyma.15G272700 Glyma.08G054000 Glyma.15G076900 Glyma.11G163100 Glyma.08G281900 Glyma.04G109200 Glyma.09G284300 Glyma.01G223500
Glyma.20G008400 Glyma.20G108400 Glyma.13G320700 Glyma.03G112500 Glyma.12G014400 Glyma.06G134600 Glyma.05G189600 Glyma.10G122100 Glyma.20G202500 Glyma.07G207800 Glyma.10G000300 Glyma.19G067000 Glyma.11G123100 Glyma.14G029100 Glyma.05G224600 Glyma.19G035100 Glyma.01G027500 Glyma.16G138300 Glyma.09G247800 Glyma.05G019300 Glyma.11G072400 Glyma.19G107600 Glyma.08G263900 Glyma.08G162100 Glyma.08G215900
Glyma.08G243200 Glyma.11G105100 Glyma.18G191000 Glyma.06G281700 Glyma.03G193700 Glyma.11G126700 Glyma.17G135600 Glyma.12G179200 Glyma.05G143900 Glyma.05G150400 Glyma.12G110500 Glyma.09G277200 Glyma.05G046800 Glyma.10G050100 Glyma.12G177200 Glyma.03G024400 Glyma.11G216300 Glyma.12G157000 Glyma.09G086900 Glyma.10G014600 Glyma.09G131500 Glyma.03G238700 Glyma.11G183200 Glyma.15G092700 Glyma.16G155600
Glyma.01G211000 Glyma.19G111900 Glyma.06G106000 Glyma.08G068500 Glyma.18G181900 Glyma.10G084100 Glyma.02G171600 Glyma.02G308900 Glyma.14G203700 Glyma.11G030800 Glyma.05G066600 Glyma.09G137800 Glyma.13G018700 Glyma.15G036000 Glyma.18G242400 Glyma.16G093400 Glyma.11G093600 Glyma.08G147200 Glyma.03G152300 Glyma.11G083100 Glyma.13G013100 Glyma.14G172800 Glyma.19G058400 Glyma.09G035200 Glyma.15G098200
Glyma.08G319200 Glyma.U010900 Glyma.20G048800 Glyma.04G182300 Glyma.19G224600 Glyma.04G013100 Glyma.04G198400 Glyma.06G122100 Glyma.16G056200 Glyma.06G145000 Glyma.20G014300 Glyma.15G037900 Glyma.12G231000 Glyma.15G166400 Glyma.12G125000 Glyma.20G152400 Glyma.18G299000 Glyma.17G047100 Glyma.05G174700 Glyma.10G165600 Glyma.13G247200 Glyma.04G119700 Glyma.03G018300 Glyma.18G188800 Glyma.19G188300
Glyma.05G049800 Glyma.03G146900 Glyma.18G169700 Glyma.04G249500 Glyma.10G266300 Glyma.10G287400 Glyma.04G142500 Glyma.08G039000 Glyma.15G252200 Glyma.19G194000 Glyma.20G061800 Glyma.07G022500 Glyma.04G094200 Glyma.09G065300 Glyma.13G072400 Glyma.20G025500 Glyma.10G255500 Glyma.01G245000 Glyma.10G189700 Glyma.17G089300 Glyma.19G245200 Glyma.04G122800 Glyma.16G135400 Glyma.11G187000 Glyma.15G216100
Glyma.12G043700 Glyma.06G006500 Glyma.20G140700 Glyma.10G249200 Glyma.14G082600 Glyma.18G140300 Glyma.18G096300 Glyma.02G185400 Glyma.05G089700 Glyma.16G040100 Glyma.15G171400 Glyma.01G233700 Glyma.01G237000 Glyma.07G066500 Glyma.15G145400 Glyma.15G109300 Glyma.18G287400 Glyma.01G192200 Glyma.08G169000 Glyma.17G145500 Glyma.08G057600 Glyma.05G116700 Glyma.03G001600 Glyma.07G011000 Glyma.18G085400
Glyma.04G069500 Glyma.09G182400 Glyma.15G010200 Glyma.18G058100 Glyma.19G242100 Glyma.02G074100 Glyma.03G120000 Glyma.13G284700 Glyma.09G220700 Glyma.06G197000 Glyma.10G179300 Glyma.04G228400 Glyma.08G272300 Glyma.13G302200 Glyma.04G144400 Glyma.02G062800 Glyma.16G202300 Glyma.06G223500 Glyma.06G102300 Glyma.09G224400 Glyma.15G228900 Glyma.02G267600 Glyma.08G231200 Glyma.03G193000 Glyma.17G131800
Glyma.02G264800 Glyma.02G064100 Glyma.05G148100 Glyma.09G225000 Glyma.12G145800 Glyma.13G095000 Glyma.17G242200 Glyma.01G190200 Glyma.15G005200 Glyma.20G210100 Glyma.10G291200 Glyma.08G109500 Glyma.20G217200 Glyma.12G151000 Glyma.03G072200 Glyma.19G200900 Glyma.04G163500 Glyma.18G119800 Glyma.04G240700 Glyma.05G160800 Glyma.17G098500 Glyma.10G149300 Glyma.16G213300 Glyma.07G267200 Glyma.03G065700
Glyma.10G246800 Glyma.05G069000 Glyma.20G218100 Glyma.13G238500 Glyma.08G033000 Glyma.14G182900 Glyma.04G057500 Glyma.20G177100 Glyma.03G024600 Glyma.01G160900 Glyma.02G072300 Glyma.13G005700 Glyma.17G016300 Glyma.06G198400 Glyma.14G064100 Glyma.19G035500 Glyma.04G088000 Glyma.06G198900 Glyma.20G169800 Glyma.16G203400 Glyma.05G214400 Glyma.19G144800 Glyma.05G141200 Glyma.02G263300 Glyma.19G241900
Glyma.14G050500 Glyma.01G177100 Glyma.15G040400 Glyma.12G047300 Glyma.12G018100 Glyma.05G165800 Glyma.20G188400 Glyma.20G128600 Glyma.11G227300 Glyma.06G171600 Glyma.01G212800 Glyma.11G154500 Glyma.09G135400 Glyma.06G090600 Glyma.02G164400 Glyma.20G074700 Glyma.03G234700 Glyma.08G366700 Glyma.04G092000 Glyma.08G205100 Glyma.19G085500 Glyma.08G325400 Glyma.12G035200 Glyma.10G090500 Glyma.15G042200
Glyma.01G180200 Glyma.07G270100 Glyma.12G216500 Glyma.03G108300 Glyma.14G131900 Glyma.04G228300 Glyma.19G176600 Glyma.03G216300 Glyma.06G156400 Glyma.20G084200 Glyma.15G139600 Glyma.18G166700 Glyma.11G038400 Glyma.09G021600 Glyma.18G237200 Glyma.12G150300 Glyma.14G215800 Glyma.10G203900 Glyma.03G085000 Glyma.17G022800 Glyma.08G365100 Glyma.01G186100 Glyma.05G177100 Glyma.15G087700 Glyma.13G010900
Glyma.09G217300 Glyma.06G020000 Glyma.06G252800 Glyma.05G014000 Glyma.03G024200 Glyma.U030300 Glyma.12G228100 Glyma.17G119900 Glyma.01G072900 Glyma.08G191300 Glyma.17G094300 Glyma.11G064900 Glyma.06G032600 Glyma.06G172000 Glyma.02G049600 Glyma.08G335000 Glyma.08G071000 Glyma.02G076100 Glyma.19G038700 Glyma.03G176100 Glyma.03G143300 Glyma.16G059400 Glyma.08G288400 Glyma.03G011700 Glyma.06G280300
Glyma.04G099300 Glyma.02G148400 Glyma.03G018200 Glyma.20G223600 Glyma.18G038300 Glyma.04G206200 Glyma.02G202900 Glyma.06G071200 Glyma.12G044000 Glyma.01G141100 Glyma.04G009200 Glyma.04G010900 Glyma.08G052000 Glyma.17G095700 Glyma.07G217800 Glyma.07G210800 Glyma.12G172300 Glyma.10G107100 Glyma.U007400 Glyma.02G260500 Glyma.16G065300 Glyma.18G145100 Glyma.U040800 Glyma.08G350600 Glyma.03G185100
Glyma.18G029100 Glyma.10G022200 Glyma.20G141600 Glyma.08G177500 Glyma.02G191200 Glyma.09G023900 Glyma.07G030500 Glyma.17G042300 Glyma.01G134700 Glyma.18G130700 Glyma.11G167100 Glyma.11G214400 Glyma.20G036400 Glyma.06G202000 Glyma.07G180200 Glyma.17G209400 Glyma.07G239500 Glyma.19G135300 Glyma.20G155100 Glyma.02G239900 Glyma.18G003200 Glyma.10G108300 Glyma.17G194600 Glyma.10G086400 Glyma.02G270700
Glyma.06G163500 Glyma.08G301000 Glyma.04G255800 Glyma.13G016700 Glyma.19G007800 Glyma.01G112700 Glyma.02G100000 Glyma.09G053000 Glyma.17G041400 Glyma.15G082900 Glyma.01G034900 Glyma.17G092700 Glyma.20G048400 Glyma.05G165200 Glyma.12G121500 Glyma.02G196200 Glyma.11G090400 Glyma.13G348500 Glyma.12G214300 Glyma.13G120100 Glyma.17G119400 Glyma.20G180700 Glyma.20G200400 Glyma.18G286100 Glyma.18G251000
Glyma.U015500 Glyma.09G044000 Glyma.14G196900 Glyma.09G071500 Glyma.10G291800 Glyma.19G014200 Glyma.08G153100 Glyma.15G015300 Glyma.20G172500 Glyma.02G213500 Glyma.17G192400 Glyma.07G133400 Glyma.17G238600 Glyma.05G172600 Glyma.11G209200 Glyma.09G256400 Glyma.03G175800 Glyma.02G165300 Glyma.07G163400 Glyma.17G175500 Glyma.18G001500 Glyma.13G236700 Glyma.16G031700 Glyma.17G077500 Glyma.03G070100
Glyma.15G234000 Glyma.13G023600 Glyma.18G264200 Glyma.14G122800 Glyma.13G215500 Glyma.05G077500 Glyma.06G281100 Glyma.11G210400 Glyma.18G127200 Glyma.09G238100 Glyma.02G311700 Glyma.01G217100 Glyma.15G074800 Glyma.12G123800 Glyma.10G175600 Glyma.01G042400 Glyma.15G048500 Glyma.16G039300 Glyma.20G200000 Glyma.02G252100 Glyma.20G147100 Glyma.05G209700 Glyma.17G216700 Glyma.20G056900 Glyma.02G280700
Glyma.17G098100 Glyma.06G189500 Glyma.17G032100 Glyma.10G162400 Glyma.15G148200 Glyma.20G122300 Glyma.04G026200 Glyma.11G113200 Glyma.15G117300 Glyma.15G258400 Glyma.06G228500 Glyma.13G245600 Glyma.04G152900 Glyma.05G245400 Glyma.19G087600 Glyma.03G184500 Glyma.12G086800 Glyma.03G214400 Glyma.12G078500 Glyma.16G045600 Glyma.19G070800 Glyma.05G076100 Glyma.09G219500 Glyma.02G255900 Glyma.12G132200
Glyma.16G120800 Glyma.08G343800 Glyma.19G244600 Glyma.02G121200 Glyma.20G104300 Glyma.07G253400 Glyma.05G079700 Glyma.07G268400 Glyma.13G235300 Glyma.05G105200 Glyma.05G144800 Glyma.09G172600 Glyma.10G292300 Glyma.15G037200 Glyma.03G149200 Glyma.09G215500 Glyma.18G052900 Glyma.01G057800 Glyma.18G042200 Glyma.10G179700 Glyma.18G143600 Glyma.01G150600 Glyma.18G276200 Glyma.11G118100 Glyma.15G046100
Glyma.06G076400 Glyma.03G024500 Glyma.01G167300 Glyma.03G260200 Glyma.01G103300 Glyma.10G099000 Glyma.09G092800 Glyma.12G012000 Glyma.08G308700 Glyma.17G176900 Glyma.02G196100 Glyma.15G139100 Glyma.08G287800 Glyma.14G061500 Glyma.14G043000 Glyma.11G077700 Glyma.03G256200 Glyma.08G285900 Glyma.17G251900 Glyma.15G066800 Glyma.01G027000 Glyma.20G079400 Glyma.15G170500 Glyma.06G133500 Glyma.13G335300
Glyma.09G225600 Glyma.16G045900 Glyma.15G217000 Glyma.07G258700 Glyma.08G282800 Glyma.12G133100 Glyma.19G059800 Glyma.08G194000 Glyma.16G077800 Glyma.07G040100 Glyma.05G197900 Glyma.07G210000 Glyma.04G085500 Glyma.01G017200 Glyma.04G040500 Glyma.18G007100 Glyma.01G153200 Glyma.18G266300 Glyma.05G121000 Glyma.09G039500 Glyma.13G119800 Glyma.10G102700 Glyma.06G029600 Glyma.08G017700 Glyma.17G039500
Glyma.14G033900 Glyma.08G312500 Glyma.15G006200 Glyma.19G176900 Glyma.18G263600 Glyma.13G360200 Glyma.03G021800 Glyma.07G257700 Glyma.11G146300 Glyma.19G165400 Glyma.05G011300 Glyma.17G174600 Glyma.18G016800 Glyma.13G287000 Glyma.02G164700 Glyma.07G214800 Glyma.12G200700 Glyma.11G020700 Glyma.03G129800 Glyma.18G179500 Glyma.06G196400 Glyma.10G002000 Glyma.20G057900 Glyma.03G100300 Glyma.09G199100
Glyma.11G106300 Glyma.18G270200 Glyma.18G157700 Glyma.05G232000 Glyma.15G049300 Glyma.03G144900 Glyma.06G141600 Glyma.10G205600 Glyma.16G173100 Glyma.18G135600 Glyma.09G219800 Glyma.11G193400 Glyma.12G124400 Glyma.15G187700 Glyma.06G290200 Glyma.06G263000 Glyma.09G220300 Glyma.02G156700 Glyma.01G012500 Glyma.08G217900 Glyma.05G093300 Glyma.15G131100 Glyma.01G034100 Glyma.01G062500 Glyma.01G036900
Glyma.13G144200 Glyma.02G161100 Glyma.12G017800 Glyma.14G161900 Glyma.14G059700 Glyma.13G343800 Glyma.05G122000 Glyma.01G080600 Glyma.16G034700 Glyma.03G042000 Glyma.10G104700 Glyma.11G220500 Glyma.18G265800 Glyma.20G041800 Glyma.08G285300 Glyma.14G129100 Glyma.01G090300 Glyma.10G004300 Glyma.03G097100 Glyma.06G153900 Glyma.07G016100 Glyma.08G128700 Glyma.14G055900 Glyma.05G179800 Glyma.09G052700
Glyma.19G164400 Glyma.04G147400 Glyma.09G264400 Glyma.16G168500 Glyma.15G179000 Glyma.20G048300 Glyma.14G041800 Glyma.16G165800 Glyma.07G207500 Glyma.01G100600 Glyma.04G018200 Glyma.14G058000 Glyma.17G143000 Glyma.15G241400 Glyma.15G200800 Glyma.13G210000 Glyma.11G108300 Glyma.13G287800 Glyma.12G195300 Glyma.06G182100 Glyma.12G222600 Glyma.15G113200 Glyma.08G331900 Glyma.11G232000 Glyma.06G317200
Glyma.08G044000 Glyma.15G013100 Glyma.19G030800 Glyma.19G126800 Glyma.14G062000 Glyma.13G301500 Glyma.11G004800 Glyma.19G157100 Glyma.06G180000 Glyma.05G081200 Glyma.13G040600 Glyma.17G039200 Glyma.17G193700 Glyma.01G050300 Glyma.20G056300 Glyma.08G031300 Glyma.01G175600 Glyma.03G024900 Glyma.11G002900 Glyma.20G237200 Glyma.08G261800 Glyma.09G155900 Glyma.10G065000 Glyma.06G133000 Glyma.16G123700
Glyma.09G051600 Glyma.09G207500 Glyma.13G264500 Glyma.18G008600 Glyma.02G081100 Glyma.01G031400 Glyma.07G057400 Glyma.19G124500 Glyma.07G201800 Glyma.01G059900 Glyma.12G061700 Glyma.08G153700 Glyma.04G237900 Glyma.20G177000 Glyma.03G086400 Glyma.05G000500 Glyma.08G206900 Glyma.11G255600 Glyma.15G027800 Glyma.03G264800 Glyma.13G025400 Glyma.12G033800 Glyma.05G036800 Glyma.12G145400 Glyma.19G158700
Glyma.02G198600 Glyma.12G095800 Glyma.12G210400 Glyma.06G061200 Glyma.11G052000 Glyma.16G031600 Glyma.10G137900 Glyma.14G052600 Glyma.01G229800 Glyma.05G076300 Glyma.16G083500 Glyma.02G310200 Glyma.20G230700 Glyma.09G046800 Glyma.14G001100 Glyma.05G183400 Glyma.18G269600 Glyma.11G027400 Glyma.18G298300 Glyma.08G352200 Glyma.12G180400 Glyma.09G048400 Glyma.04G083900 Glyma.13G055500 Glyma.06G267000
Glyma.17G177700 Glyma.10G267700 Glyma.02G287500 Glyma.06G299900 Glyma.15G272500 Glyma.13G195400 Glyma.08G096400 Glyma.05G212500 Glyma.15G000800 Glyma.06G117900 Glyma.06G275700 Glyma.09G002800 Glyma.05G036200 Glyma.20G054100 Glyma.10G042900 Glyma.19G161000 Glyma.06G281800 Glyma.09G284500 Glyma.17G104500 Glyma.14G204700 Glyma.16G043100 Glyma.02G105400 Glyma.08G239800 Glyma.06G279700 Glyma.09G226300
Glyma.U016900 Glyma.11G230100 Glyma.02G142600 Glyma.16G100400 Glyma.04G050800 Glyma.12G209700 Glyma.15G219400 Glyma.20G147400 Glyma.19G085700 Glyma.18G253600 Glyma.02G227000 Glyma.19G051300 Glyma.08G049800 Glyma.12G160100 Glyma.11G204400 Glyma.01G174200 Glyma.10G151000 Glyma.19G110900 Glyma.13G051900 Glyma.08G143700 Glyma.06G066200 Glyma.08G361100 Glyma.12G050900 Glyma.05G246100 Glyma.02G188800
Glyma.09G189800 Glyma.18G054800 Glyma.19G013700 Glyma.12G241100 Glyma.16G026400 Glyma.17G121600 Glyma.04G230600 Glyma.06G112800 Glyma.18G085800 Glyma.17G073700 Glyma.18G089800 Glyma.10G091400 Glyma.10G225800 Glyma.09G084500 Glyma.13G332100 Glyma.04G032700 Glyma.12G233900 Glyma.05G192500 Glyma.03G191000 Glyma.02G056000 Glyma.13G365000 Glyma.08G090500 Glyma.05G008500 Glyma.11G004700 Glyma.04G140800
Glyma.19G220600 Glyma.06G128700 Glyma.20G044300 Glyma.08G233900 Glyma.13G334600 Glyma.16G220700 Glyma.07G154400 Glyma.17G253500 Glyma.17G015600 Glyma.20G049700 Glyma.12G162900 Glyma.06G129200 Glyma.19G074200 Glyma.08G056300 Glyma.05G228500 Glyma.09G220400 Glyma.09G236600 Glyma.19G075800 Glyma.13G114800 Glyma.16G174500 Glyma.20G091800 Glyma.04G213300 Glyma.15G269900 Glyma.13G348600 Glyma.19G233800
Glyma.04G008400 Glyma.10G054200 Glyma.11G247200 Glyma.02G141200 Glyma.13G215800 Glyma.04G218800 Glyma.04G231600 Glyma.16G157100 Glyma.18G096400 Glyma.16G122700 Glyma.06G071400 Glyma.12G157400 Glyma.02G229600 Glyma.02G071300 Glyma.14G006300 Glyma.11G179300 Glyma.03G123200 Glyma.03G238800 Glyma.03G114700 Glyma.04G073000 Glyma.04G122100 Glyma.04G141400 Glyma.15G116000 Glyma.06G137200 Glyma.19G254900
Glyma.02G220400 Glyma.15G111000 Glyma.13G179500 Glyma.U018500 Glyma.13G135000 Glyma.08G261000 Glyma.11G031900 Glyma.07G105500 Glyma.03G246700 Glyma.03G144500 Glyma.15G101400 Glyma.15G261300 Glyma.19G224700 Glyma.19G113000 Glyma.01G066400 Glyma.03G060900 Glyma.14G134300 Glyma.03G166900 Glyma.20G112700 Glyma.14G077500 Glyma.01G234500 Glyma.10G273500 Glyma.03G128300 Glyma.03G018900 Glyma.06G231300
Glyma.10G274400 Glyma.13G066800 Glyma.10G002100 Glyma.05G051300 Glyma.16G158600 Glyma.19G176700 Glyma.08G110200 Glyma.03G110200 Glyma.05G223600 Glyma.03G001500 Glyma.18G042700 Glyma.05G054700 Glyma.11G224800 Glyma.10G149800 Glyma.15G143500 Glyma.04G189300 Glyma.09G113400 Glyma.17G038300 Glyma.16G107900 Glyma.02G148800 Glyma.07G216500 Glyma.16G085000 Glyma.13G288300 Glyma.03G254400 Glyma.15G039100
Glyma.13G360500 Glyma.17G035700 Glyma.05G060900 Glyma.20G027000 Glyma.19G232500 Glyma.10G142600

Regulon: Glyma.17G099100 targets
